Lipoprotein biosynthesis (N-acyl transfer) in Photobacterium marinum

Class: Protein modification. Proteins placed by automatic annotation (unreviewed entries).

Member: apolipoprotein N-acyltransferase (EC 2.3.1.269). Genes: lnt (C942_02629, L8J6G3)
  N-terminal S-1,2-diacyl-sn-glyceryl-L-cysteinyl-[lipoprotein] + a glycerophospholipid = N-acyl-S-1,2-diacyl-sn-glyceryl-L-cysteinyl-[lipoprotein] + a 2-acyl-sn-glycero-3-phospholipid + H(+) [RHEA:48228]
